# Protein homeostasis > proteolysis > serine-type peptidase activities > chloroplast Clp-type protease complex > adaptor component ClpS

Organism: Setaria viridis
Source: MapMan bin assignment (PLAZA 5.0)

Genes assigned to this bin (1):
- LOC117860982 (ATP-dependent Clp protease adapter protein CLPS1, chloroplastic)

Identifier: 19.4.2.9.6
Parent bin: Protein homeostasis > proteolysis > serine-type peptidase activities > chloroplast Clp-type protease complex
